A KEGG organism pathway
Organism: Nymphalis io (European peacock) (Eukaryotes > Animals > Insects > Lepidoptera)
Projected from a reference pathway through KEGG orthologs, so not all of it need apply to this organism.
Only part of this genome's gene assignments is listed here.

Interactions and regulation (reference wiring, genes placed by orthology)
* Nup44A group (Nup44A, Wdr24, Wdr59, Sec13) inhibits Iml1 group (Iml1, Nprl3, 126773602 [NPRL2], 126780354 [NPRL2]).
* Iml1 group inhibits RagA-B.
* RagA-B binds RagC-D.
* AMP activates AMPKalpha.
* AMPKalpha activates the complex of gig + TBC1d7 by phosphorylation.
* AMPKalpha inhibits TOR1/mTor by phosphorylation.
* The complex of gig + TBC1d7 inhibits Rheb.
* Rheb activates TOR1/mTor.
* TOR1/mTor binds Lst8 and raptor.
* TOR1/mTor activates CLIP-190, Lpin and S6k by phosphorylation.
* TOR1/mTor inhibits Atg1 by phosphorylation.
* S6k activates eIF4B and RpS6 by phosphorylation.
* The complex of Lkb1 + Stlk + Mo25 activates AMPKalpha by phosphorylation.
* Vha55 group (Vha55, Vha44, Vha26, Vha14-1, Vha13, VhaSFD, 126769397 [ATPeV1A]) activates Lamtor1 group (Lamtor1, Lamtor2, Lamtor3, Lamtor5).
* Lamtor1 group activates the complex of RagA-B + RagC-D.
* The complex of RagA-B + RagC-D activates TOR1/mTor.
* BHD activates the complex of RagA-B + RagC-D.
* wg group (wg, Wnt6, Wnt2, Wnt4, Wnt10, 126777563 [WNT4], 126777680 [WNT5], 126774886 [WNT11]) activates the complex of fz group (fz, fz4, fz2, 126771610 [FZD9_10]) + arr.
* The complex of fz group + arr activates dsh.
* dsh inhibits sgg.
* sgg activates the complex of gig + TBC1d7 by phosphorylation.
* fz group binds arr.
* Pten inhibits Phosphatidylinositol-3,4,5-trisphosphate by phosphorylation.
* Phosphatidylinositol-3,4,5-trisphosphate activates Pdk1.
* Pdk1 activates Akt by phosphorylation.
* Akt inhibits the complex of gig + TBC1d7 by phosphorylation.
* InR activates drk.
* drk activates Sos.
* Sos activates Ras85D.
* Ras85D activates raf.
* raf activates Dsor1 by phosphorylation.
* Dsor1 activates rl by phosphorylation.
* rl activates S6kII by phosphorylation.
* rl inhibits the complex of gig + TBC1d7 by phosphorylation.
* S6kII inhibits the complex of gig + TBC1d7 by phosphorylation.
* Pi3K92E/Pi3K21B activates Phosphatidylinositol-3,4,5-trisphosphate.
* Pi3K92E/Pi3K21B activates TOR1/mTor by phosphorylation.
* TOR1/mTor activates Rho1 and Pkc53E by phosphorylation.

Genes
* 126777563: wingless-type MMTV integration site family, member 4 [K00408]
* 126777680: wingless-type MMTV integration site family, member 5 [K00444]
* Wnt6 (126781313): wingless-type MMTV integration site family, member 6 [K00445]
* Wnt2 (126777678): wingless-type MMTV integration site family, member 7 [K00572]
* Pi3K92E (126769953): phosphatidylinositol 4,5-bisphosphate 3-kinase catalytic subunit delta isoform [K00922; EC 2.7.1.153]
* Wnt4 (126781319): wingless-type MMTV integration site family, member 9 [K01064]
* Pten (126771751): phosphatidylinositol 3,4,5-trisphosphate 3-phosphatase and dual-specificity protein phosphatase PTEN isoform X1 [K01110; EC 3.1.3.16, 3.1.3.48, 3.1.3.67]
* Wnt10 (126781190): wingless-type MMTV integration site family, member 10 [K01357]
* 126774886: wingless-type MMTV integration site family, member 11 [K01384]
* VhaSFD (126771531): V-type H+-transporting ATPase subunit H [K02144]
* 126769397: V-type proton ATPase catalytic subunit A [K02145; EC 7.1.2.2]
* Vha55 (126778167): V-type proton ATPase subunit B [K02147]
* Vha44 (126777676): V-type H+-transporting ATPase subunit C [K02148]
* Vha26 (126776264): V-type H+-transporting ATPase subunit E [K02150]
* Vha14-1 (126769059): V-type H+-transporting ATPase subunit F [K02151]
* Vha13 (126777285): V-type H+-transporting ATPase subunit G [K02152]
* dsh (126779490): segment polarity protein dishevelled [K02353]
* fz4 (126771844): frizzled 4 [K02354]
* fz2 (126774100): frizzled 5/8 [K02375]
* fz (126780355): frizzled 1/7 [K02432]
* Pi3K21B (126771312): LOW QUALITY PROTEIN: phosphatidylinositol 3-kinase regulatory subunit alpha [K02649]
* Pkc53E (126773785): protein kinase C, brain isozyme [K02677; EC 2.7.11.13]
* 126771610: frizzled 9/10 [K02842]
* RpS6 (126773152): small subunit ribosomal protein S6e [K02991]
* arr (126781646): low-density lipoprotein receptor-related protein 6 [K03068]
* sgg (126769677): glycogen synthase kinase-3 beta isoform X1 [K03083; EC 2.7.11.26]
* Sos (126778787): son of sevenless [K03099]
* wg (126781309): wingless-type MMTV integration site family, member 1 [K03209]
* eIF4B (126772683): eukaryotic translation initiation factor 4B [K03258]
* 126768718: eukaryotic translation initiation factor 4E1-like [K03259]
* 126768726: eukaryotic translation initiation factor 4E1-like [K03259]
* eIF4EHP (126772727): eukaryotic translation initiation factor 4E type 2 [K03259]
* drk (126770834): growth factor receptor-bound protein 2 [K04364]
* raf (126778001): raf homolog serine/threonine-protein kinase Raf isoform X1 [K04365; EC 2.7.11.1]
* Dsor1 (126773379): dual specificity mitogen-activated protein kinase kinase dSOR1 [K04368; EC 2.7.12.2]
* Lamtor3 (126771805): ragulator complex protein LAMTOR3 [K04370]
* rl (126770209): mitogen-activated protein kinase 1 [K04371; EC 2.7.11.24]
* S6kII (126772485): ribosomal protein S6 kinase 2 beta [K04373; EC 2.7.11.1]
* Akt (126769411): RAC serine/threonine-protein kinase [K04456; EC 2.7.11.1]
* Rho1 (126774800): ras-like GTP-binding protein Rho1 isoform X1 [K04513]
* InR (126775688): insulin receptor isoform X1 [K04527; EC 2.7.10.1]
* S6k (126769862): ribosomal protein S6 kinase beta-2 [K04688; EC 2.7.11.1]
* Pdk1 (126774546): 3-phosphoinositide-dependent protein kinase 1 isoform X1 [K06276; EC 2.7.11.1]
* AMPKalpha (126775400): 5'-AMP-activated protein kinase catalytic subunit alpha-2 isoform X1 [K07198; EC 2.7.11.31]
* TOR1 (126771716): serine/threonine-protein kinase Tor-like [K07203; EC 2.7.11.1]
* mTor (126771717): serine/threonine-protein kinase mTOR [K07203; EC 2.7.11.1]
* raptor (126770463): regulatory-associated protein of mTOR isoform X1 [K07204]
* gig (126770461): tuberous sclerosis 2 [K07207]
* Rheb (126768774): Ras homolog enriched in brain [K07208]
* Lkb1 (126768822): serine/threonine-protein kinase stk11 isoform X1 [K07298; EC 2.7.11.1]
* Ras85D (126773303): GTPase HRas [K07827]
* Lst8 (126773896): target of rapamycin complex subunit lst8 [K08266]
* Atg1 (126773890): serine/threonine-protein kinase unc-51 isoform X1 [K08269; EC 2.7.11.1]
* Stlk (126771472): STE20-related kinase adapter protein alpha [K08271]
* Mo25 (126780779): calcium binding protein 39 [K08272]
* BHD (126774133): folliculin [K09594]
* CLIP-190 (126769866): CAP-Gly domain-containing linker protein 1 isoform X1 [K10421]
* Sec13 (126775774): protein SEC13 homolog [K14004]
* Nup44A (126775172): nucleoporin SEH1 [K14299]
* Lpin (126768250): phosphatidate phosphatase LPIN3 isoform X1 [K15728; EC 3.1.3.4]
* RagA-B (126773919): Ras-related GTP-binding protein A/B [K16185]
* RagC-D (126771593): Ras-related GTP-binding protein C/D [K16186]
* Lamtor5 (126781001): ragulator complex protein LAMTOR5 [K16344]
* TBC1d7 (126778247): TBC1 domain family member 7 [K20396]
* Lamtor1 (126776911): ragulator complex protein LAMTOR1 [K20397]
* Lamtor2 (126770847): ragulator complex protein LAMTOR2 [K20398]
* Iml1 (126769935): GATOR complex protein Iml1 isoform X1 [K20404]
* 126773602: GATOR complex protein NPRL2-like [K20405]
* 126780354: GATOR complex protein NPRL2-like isoform X1 [K20405]
* Nprl3 (126769391): GATOR complex protein NPRL3 isoform X1 [K20406]
* Wdr24 (126774043): GATOR complex protein WDR24 [K20408]
* Wdr59 (126781411): GATOR complex protein WDR59 isoform X1 [K20409]
* Sin1 (126777287): stress-activated map kinase-interacting protein 1 [K20410]

The pathway described above: mTOR signaling pathway - Nymphalis io (European peacock)
KEGG pathway niq04150
Class: Environmental Information Processing > Signal transduction
